Organism: Arabidopsis thaliana. Proteins placed by automatic annotation (unreviewed entries).

Sub-pathway: phosphatidylethanolamine from CDP-diacylglycerol
Step 1 of 2: CDP-diacylglycerol--serine O-phosphatidyltransferase (EC 2.7.8.8). Genes: At1g15110 (C0Z3I3), PSS1 (At1g15110, F4HXY6)
  a CDP-1,2-diacyl-sn-glycerol + L-serine = a 1,2-diacyl-sn-glycero-3-phospho-L-serine + CMP + H(+) [RHEA:16913]
Step 2 of 2: phosphatidylserine decarboxylase (EC 4.1.1.65). Genes: PSD2 (At4g25970, Q0WW96)
  a 1,2-diacyl-sn-glycero-3-phospho-L-serine + H(+) = a 1,2-diacyl-sn-glycero-3-phosphoethanolamine + CO2 [RHEA:20828]

Not placed at a step:
Other members. Genes: At4g25970 (Q56ZL3), PSD1 (At4g16700, A0A1P8B7Z0), PSD2 (At5g57190, A0A1P8BCF8)

Pathway: phosphatidylethanolamine biosynthesis (phospholipid metabolism) in Arabidopsis thaliana.
